Organism: Candidatus Woesearchaeota archaeon, genome GCA_016432305.1 (Other_Archaea); 2 of 2 orthologous groups of one pathway present.

- AdhE, Succinate-semialdehyde dehydrogenase (COG1012; EC 1.2.1.16): HYS32_03500 (QQG38644.1, 484 aa)
- PutA, Proline dehydrogenase (COG0506; EC 1.5.5.2): HYS32_03505 (QQG38645.1, 349 aa)

Pathway or system: Proline degradation.
